IMP biosynthesis via de novo pathway in Phycicoccus elongatus Lp2

Class: Purine metabolism. Proteins placed by automatic annotation (unreviewed entries).

Sub-pathway: N(1)-(5-phospho-D-ribosyl)glycinamide from 5-phospho-alpha-D-ribose 1-diphosphate
Step 1 of 2: amidophosphoribosyltransferase (EC 2.4.2.14). Genes: purF (BN10_650029, N0E1K1)
  5-phospho-beta-D-ribosylamine + L-glutamate + diphosphate = 5-phospho-alpha-D-ribose 1-diphosphate + L-glutamine + H2O [RHEA:14905]
Step 2 of 2: phosphoribosylamine--glycine ligase (EC 6.3.4.13). Genes: purD (BN10_650039, N0E1K8)
  5-phospho-beta-D-ribosylamine + glycine + ATP = N(1)-(5-phospho-beta-D-ribosyl)glycinamide + ADP + phosphate + H(+) [RHEA:17453]

Sub-pathway: N(2)-formyl-N(1)-(5-phospho-D-ribosyl)glycinamide from N(1)-(5-phospho-D-ribosyl)glycinamide (10-formyl THF route)
Step 1 of 1: phosphoribosylglycinamide formyltransferase 1 (EC 2.1.2.2). Genes: purN (BN10_1120005, N0E1C2)
  N(1)-(5-phospho-beta-D-ribosyl)glycinamide + (6R)-10-formyltetrahydrofolate = N(2)-formyl-N(1)-(5-phospho-beta-D-ribosyl)glycinamide + (6S)-5,6,7,8-tetrahydrofolate + H(+) [RHEA:15053]

Sub-pathway: 5-amino-1-(5-phospho-D-ribosyl)imidazole from N(2)-formyl-N(1)-(5-phospho-D-ribosyl)glycinamide
Step 1 of 2: phosphoribosylformylglycinamidine synthase (EC 6.3.5.3). Genes: purL (BN10_650035, N0E1C6)
  N(2)-formyl-N(1)-(5-phospho-beta-D-ribosyl)glycinamide + L-glutamine + ATP + H2O = 2-formamido-N(1)-(5-O-phospho-beta-D-ribosyl)acetamidine + L-glutamate + ADP + phosphate + H(+) [RHEA:17129]
Step 2 of 2: phosphoribosylformylglycinamidine cyclo-ligase (EC 6.3.3.1). Genes: purM (BN10_650028, N0E4F7)
  2-formamido-N(1)-(5-O-phospho-beta-D-ribosyl)acetamidine + ATP = 5-amino-1-(5-phospho-beta-D-ribosyl)imidazole + ADP + phosphate + H(+) [RHEA:23032]

Sub-pathway: 5-amino-1-(5-phospho-D-ribosyl)imidazole-4-carboxylate from 5-amino-1-(5-phospho-D-ribosyl)imidazole (N5-CAIR route)
Step 1 of 2: 5-(carboxyamino)imidazole ribonucleotide synthase (EC 6.3.4.18). Genes: purK (BN10_520073, N0E019)
  5-amino-1-(5-phospho-beta-D-ribosyl)imidazole + hydrogencarbonate + ATP = 5-carboxyamino-1-(5-phospho-D-ribosyl)imidazole + ADP + phosphate + 2 H(+) [RHEA:19317]
Step 2 of 2: 5-(carboxyamino)imidazole ribonucleotide mutase (EC 5.4.99.18). Genes: purE (BN10_520072, N0E321)
  5-carboxyamino-1-(5-phospho-D-ribosyl)imidazole + H(+) = 5-amino-1-(5-phospho-D-ribosyl)imidazole-4-carboxylate [RHEA:13193]

Sub-pathway: 5-amino-1-(5-phospho-D-ribosyl)imidazole-4-carboxamide from 5-amino-1-(5-phospho-D-ribosyl)imidazole-4-carboxylate
Step 1 of 2: phosphoribosylaminoimidazolesuccinocarboxamide synthase (EC 6.3.2.6). Genes: purC (BN10_650036, N0E5X2)
  5-amino-1-(5-phospho-D-ribosyl)imidazole-4-carboxylate + L-aspartate + ATP = (2S)-2-[5-amino-1-(5-phospho-beta-D-ribosyl)imidazole-4-carboxamido]succinate + ADP + phosphate + 2 H(+) [RHEA:22628]

Sub-pathway: formate from 10-formyl-5,6,7,8-tetrahydrofolate
Step 1 of 1: formyltetrahydrofolate deformylase (EC 3.5.1.10). Genes: purU (BN10_540066, N0E0A5)
  (6R)-10-formyltetrahydrofolate + H2O = (6S)-5,6,7,8-tetrahydrofolate + formate + H(+) [RHEA:19833]
